MapMan bin: Solute transport > channels > MCU calcium uniporter complex > channel component MCU
Species: Brassica rapa
Database: MapMan bin assignment (PLAZA 5.0)
Identifier: 24.3.15.1
Parent bin: Solute transport > channels > MCU calcium uniporter complex

Genes assigned to this bin (11):
BraA01t00197Z BraA01t02905Z BraA02t07749Z BraA02t09363Z BraA03t15528Z BraA04t17432Z BraA06t23838Z BraA07t29456Z BraA07t30545Z BraA09t36634Z BraA09t41067Z
